XMP biosynthesis via de novo pathway in Rhizobium gallicum bv. gallicum R602sp

Class: Purine metabolism. Proteins placed by automatic annotation (unreviewed entries).

Sub-pathway: XMP from IMP
Step 1 of 1: IMP dehydrogenase (EC 1.1.1.205). Genes: guaB (RGR602_CH00851, A0A0B4X0Y0)
  IMP + NAD(+) + H2O = XMP + NADH + H(+) [RHEA:11708]
